Biosynthesis of various antibiotics - Tuanshanicoccus lijuaniae
KEGG pathway tlj00998
Organism: Tuanshanicoccus lijuaniae (Prokaryotes > Bacteria > Bacilli > Tuanshanicoccus)
Genes are placed on KEGG's reference pathway by orthology. The organism may not use every step.
Only part of this genome's gene assignments is listed here.
Class: Metabolism > Biosynthesis of other secondary metabolites

Reactions:
- Anthraniloyl-CoA => 2-Methylquinolin-4-ol. Anthraniloyl-CoA + 2 Malonyl-CoA <=> 2-Methylquinolin-4-ol + 3 CO2 + 3 CoA (R12049, EC 2.3.1.-). Catalysed by acyl carrier protein: acpP (I4Q36_01545).
